Reactions with no subsystem in Kluyveromyces lactis (part 9 of 19)
Subsystem of ecModel_batch_improved (Yeast-Species-GEMs, ec_Kluyveromyces_lactis_GEM), a genome-scale metabolic model of Kluyveromyces lactis. It holds 3572 reactions and 668 genes.

- ceramide-3 (C26) [endoplasmic reticulum] -> ceramide-3 (C26) [Golgi]. ceramide-3 (Phytosphingosine:n-C26:0OH) transport, no gene assigned.
- ceramide-3 (C26) [Golgi] + 1-phosphatidyl-1D-myo-inositol (1-16:0, 2-16:1) [Golgi membrane] -> inositol-P-ceramide C (C26) [Golgi] + diglyceride (1-16:0, 2-16:1) [Golgi membrane]. IPC synthase (PI (1-16:0, 2-16:1) ceramide-3 (C26)) (EC 2.-.-.-), encoded by Q6CMD5_KLULA and Q6CVB2_KLULA.
- inositol-P-ceramide C (C26) [Golgi] -> 0.954317 inositol-P-ceramide backbone [Golgi] + 0.284483 C18:0 chain [cytoplasm] + 0.396698 C26:0 chain [cytoplasm]. inositol-P-ceramide C (C26) [Golgi] SLIME rxn, no gene assigned. NOTES: pseudo-reaction part of the SLIMEr formalism (PR #112); units in mg/gDWh
- inositol-P-ceramide C (C26) [Golgi] -> inositol-P-ceramide C (C26) [endoplasmic reticulum]. IPC transport, no gene assigned.
- inositol-P-ceramide C (C26) [endoplasmic reticulum] -> inositol-P-ceramide C (C26) [Golgi]. IPC transport (reversible), no gene assigned.
- ceramide-3 (C26) [Golgi] + 1-phosphatidyl-1D-myo-inositol (1-16:1, 2-16:1) [Golgi membrane] -> inositol-P-ceramide C (C26) [Golgi] + diglyceride (1-16:1, 2-16:1) [Golgi membrane]. IPC synthase (PI (1-16:1, 2-16:1) ceramide-3 (C26)) (EC 2.-.-.-), encoded by Q6CMD5_KLULA and Q6CVB2_KLULA.
- ceramide-3 (C26) [Golgi] + 1-phosphatidyl-1D-myo-inositol (1-18:0, 2-16:1) [Golgi membrane] -> inositol-P-ceramide C (C26) [Golgi] + diglyceride (1-18:0, 2-16:1) [Golgi membrane]. IPC synthase (PI (1-18:0, 2-16:1) ceramide-3 (C26)) (EC 2.-.-.-), encoded by Q6CMD5_KLULA and Q6CVB2_KLULA.
- ceramide-3 (C26) [Golgi] + 1-phosphatidyl-1D-myo-inositol (1-18:1, 2-16:1) [Golgi membrane] -> inositol-P-ceramide C (C26) [Golgi] + diglyceride (1-18:1, 2-16:1) [Golgi membrane]. IPC synthase (PI (1-18:1, 2-16:1) ceramide-3 (C26)) (EC 2.-.-.-), encoded by Q6CMD5_KLULA and Q6CVB2_KLULA.
- ceramide-3 (C26) [Golgi] + 1-phosphatidyl-1D-myo-inositol (1-16:0, 2-18:1) [Golgi membrane] -> inositol-P-ceramide C (C26) [Golgi] + diglyceride (1-16:0, 2-18:1) [Golgi membrane]. IPC synthase (PI (1-16:0, 2-18:1) ceramide-3 (C26)) (EC 2.-.-.-), encoded by Q6CMD5_KLULA and Q6CVB2_KLULA.
- ceramide-3 (C26) [Golgi] + 1-phosphatidyl-1D-myo-inositol (1-16:1, 2-18:1) [Golgi membrane] -> inositol-P-ceramide C (C26) [Golgi] + diglyceride (1-16:1, 2-18:1) [Golgi membrane]. IPC synthase (PI (1-16:1, 2-18:1) ceramide-3 (C26)) (EC 2.-.-.-), encoded by Q6CMD5_KLULA and Q6CVB2_KLULA.
- ceramide-3 (C26) [Golgi] + 1-phosphatidyl-1D-myo-inositol (1-18:0, 2-18:1) [Golgi membrane] -> inositol-P-ceramide C (C26) [Golgi] + diglyceride (1-18:0, 2-18:1) [Golgi membrane]. IPC synthase (PI (1-18:0, 2-18:1) ceramide-3 (C26)) (EC 2.-.-.-), encoded by Q6CMD5_KLULA and Q6CVB2_KLULA.
- ceramide-3 (C26) [Golgi] + 1-phosphatidyl-1D-myo-inositol (1-18:1, 2-18:1) [Golgi membrane] -> inositol-P-ceramide C (C26) [Golgi] + diglyceride (1-18:1, 2-18:1) [Golgi membrane]. IPC synthase (PI (1-18:1, 2-18:1) ceramide-3 (C26)) (EC 2.-.-.-), encoded by Q6CMD5_KLULA and Q6CVB2_KLULA.
- ceramide-3 (C26) [Golgi] -> 0.712194 ceramide backbone [Golgi] + 0.284483 C18:0 chain [cytoplasm] + 0.396698 C26:0 chain [cytoplasm]. ceramide-3 (C26) [Golgi] SLIME rxn, no gene assigned. NOTES: pseudo-reaction part of the SLIMEr formalism (PR #112); units in mg/gDWh
- ceramide-3 (C26) [Golgi] -> ceramide-3 (C26) [endoplasmic reticulum]. ceramide-3 (Phytosphingosine:n-C26:0OH) transport (reversible), no gene assigned.
- ceramide-3 (C26) [endoplasmic reticulum] + H+ [endoplasmic reticulum] + NADPH [endoplasmic reticulum] + oxygen [endoplasmic reticulum] + 3.0864e-07 prot_Q6CSE7 [cytoplasm] -> ceramide-4 (C26) [endoplasmic reticulum] + H2O [endoplasmic reticulum] + NADP(+) [endoplasmic reticulum]. ceramide-4 synthase (26C) (No1), encoded by Q6CSE7_KLULA.
- ceramide-4 (C26) [endoplasmic reticulum] -> ceramide-4 (C26) [Golgi]. ceramide transport (reversible), no gene assigned.
- ceramide-4 (C26) [Golgi] + 1-phosphatidyl-1D-myo-inositol (1-16:0, 2-16:1) [Golgi membrane] -> inositol-P-ceramide D (C26) [Golgi] + diglyceride (1-16:0, 2-16:1) [Golgi membrane]. IPC synthase (PI (1-16:0, 2-16:1) ceramide-4 (C26)) (EC 2.-.-.-), encoded by Q6CMD5_KLULA and Q6CVB2_KLULA.
- inositol-P-ceramide D (C26) [Golgi] -> 0.970316 inositol-P-ceramide backbone [Golgi] + 0.284483 C18:0 chain [cytoplasm] + 0.396698 C26:0 chain [cytoplasm]. inositol-P-ceramide D (C26) [Golgi] SLIME rxn, no gene assigned. NOTES: pseudo-reaction part of the SLIMEr formalism (PR #112); units in mg/gDWh
- inositol-P-ceramide D (C26) [Golgi] -> inositol-P-ceramide D (C26) [endoplasmic reticulum]. IPC transport, no gene assigned.
- inositol-P-ceramide D (C26) [endoplasmic reticulum] -> inositol-P-ceramide D (C26) [Golgi]. IPC transport (reversible), no gene assigned.
- ceramide-4 (C26) [Golgi] + 1-phosphatidyl-1D-myo-inositol (1-16:1, 2-16:1) [Golgi membrane] -> inositol-P-ceramide D (C26) [Golgi] + diglyceride (1-16:1, 2-16:1) [Golgi membrane]. IPC synthase (PI (1-16:1, 2-16:1) ceramide-4 (C26)) (EC 2.-.-.-), encoded by Q6CMD5_KLULA and Q6CVB2_KLULA.
- ceramide-4 (C26) [Golgi] + 1-phosphatidyl-1D-myo-inositol (1-18:0, 2-16:1) [Golgi membrane] -> inositol-P-ceramide D (C26) [Golgi] + diglyceride (1-18:0, 2-16:1) [Golgi membrane]. IPC synthase (PI (1-18:0, 2-16:1) ceramide-4 (C26)) (EC 2.-.-.-), encoded by Q6CMD5_KLULA and Q6CVB2_KLULA.
- ceramide-4 (C26) [Golgi] + 1-phosphatidyl-1D-myo-inositol (1-18:1, 2-16:1) [Golgi membrane] -> inositol-P-ceramide D (C26) [Golgi] + diglyceride (1-18:1, 2-16:1) [Golgi membrane]. IPC synthase (PI (1-18:1, 2-16:1) ceramide-4 (C26)) (EC 2.-.-.-), encoded by Q6CMD5_KLULA and Q6CVB2_KLULA.
- ceramide-4 (C26) [Golgi] + 1-phosphatidyl-1D-myo-inositol (1-16:0, 2-18:1) [Golgi membrane] -> inositol-P-ceramide D (C26) [Golgi] + diglyceride (1-16:0, 2-18:1) [Golgi membrane]. IPC synthase (PI (1-16:0, 2-18:1) ceramide-4 (C26)) (EC 2.-.-.-), encoded by Q6CMD5_KLULA and Q6CVB2_KLULA.
- ceramide-4 (C26) [Golgi] + 1-phosphatidyl-1D-myo-inositol (1-16:1, 2-18:1) [Golgi membrane] -> inositol-P-ceramide D (C26) [Golgi] + diglyceride (1-16:1, 2-18:1) [Golgi membrane]. IPC synthase (PI (1-16:1, 2-18:1) ceramide-4 (C26)) (EC 2.-.-.-), encoded by Q6CMD5_KLULA and Q6CVB2_KLULA.
- ceramide-4 (C26) [Golgi] + 1-phosphatidyl-1D-myo-inositol (1-18:0, 2-18:1) [Golgi membrane] -> inositol-P-ceramide D (C26) [Golgi] + diglyceride (1-18:0, 2-18:1) [Golgi membrane]. IPC synthase (PI (1-18:0, 2-18:1) ceramide-4 (C26)) (EC 2.-.-.-), encoded by Q6CMD5_KLULA and Q6CVB2_KLULA.
- ceramide-4 (C26) [Golgi] + 1-phosphatidyl-1D-myo-inositol (1-18:1, 2-18:1) [Golgi membrane] -> inositol-P-ceramide D (C26) [Golgi] + diglyceride (1-18:1, 2-18:1) [Golgi membrane]. IPC synthase (PI (1-18:1, 2-18:1) ceramide-4 (C26)) (EC 2.-.-.-), encoded by Q6CMD5_KLULA and Q6CVB2_KLULA.
- ceramide-4 (C26) [Golgi] -> ceramide-4 (C26) [endoplasmic reticulum]. ceramide transport, no gene assigned.
- ceramide-4 (C26) [Golgi] -> 0.728194 ceramide backbone [Golgi] + 0.284483 C18:0 chain [cytoplasm] + 0.396698 C26:0 chain [cytoplasm]. ceramide-4 (C26) [Golgi] SLIME rxn, no gene assigned. NOTES: pseudo-reaction part of the SLIMEr formalism (PR #112); units in mg/gDWh
- 65.1611 prot_pool -> prot_Q6CSG6 in the cytoplasm. draw_prot_Q6CSG6, encoded by Q6CSG6_KLULA.
- 59.7411 prot_pool -> prot_Q6CSH9 in the cytoplasm. draw_prot_Q6CSH9, encoded by Q6CSH9_KLULA.
- 111.338 prot_pool -> prot_Q6CSI9 in the cytoplasm. draw_prot_Q6CSI9, encoded by Q6CSI9_KLULA.
- 84.4143 prot_pool -> prot_Q6CSK3 in the cytoplasm. draw_prot_Q6CSK3, encoded by KLLA0_D00330g.
- H2O + beta-cellobiose + 3.2061e-08 prot_Q6CSK3 -> 2 beta-D-Glucose in the cytoplasm. cellobiose glucohydrolase (No1), encoded by KLLA0_D00330g.
- 2 beta-D-Glucose + 3.2061e-08 prot_Q6CSK3 -> H2O + beta-cellobiose in the cytoplasm. cellobiose glucohydrolase (reversible) (No1), encoded by KLLA0_D00330g.
- beta-cellobiose [cytoplasm] -> beta-cellobiose [extracellular]. MNXR96760, no gene assigned. NOTES: added after Gapfilling;
- beta-cellobiose [extracellular] -> beta-cellobiose [cytoplasm]. MNXR96760 (reversible), no gene assigned. NOTES: added after Gapfilling;
- 45.2664 prot_pool -> prot_Q6CSM4 in the cytoplasm. draw_prot_Q6CSM4, encoded by Q6CSM4_KLULA.
- 50.2877 prot_pool -> prot_Q6CST4 in the cytoplasm. draw_prot_Q6CST4, encoded by Q6CST4_KLULA.
- 29.1151 prot_pool -> prot_Q6CSU2 in the cytoplasm. draw_prot_Q6CSU2, encoded by Q6CSU2_KLULA.
- 178.408 prot_pool -> prot_Q6CSV1 in the cytoplasm. draw_prot_Q6CSV1, encoded by Q6CSV1_KLULA.
- pmet_r_3821 [Golgi membrane] + 5.848e-07 prot_Q6CSV1 [cytoplasm] -> phosphatidylethanolamine (1-16:0, 2-16:1) [endoplasmic reticulum membrane]. phosphatidylethanolamine (1-16:0, 2-16:1) transport, Golgi membrane-ER membrane (No1), encoded by Q6CSV1_KLULA.
- phosphatidylethanolamine (1-16:0, 2-16:1) [endoplasmic reticulum membrane] -> 0.689954 phosphatidylethanolamine backbone [endoplasmic reticulum membrane] + 0.256429 C16:0 chain [cytoplasm] + 0.254413 C16:1 chain [cytoplasm]. phosphatidylethanolamine (1-16:0, 2-16:1) [endoplasmic reticulum membrane] SLIME rxn, no gene assigned. NOTES: pseudo-reaction part of the SLIMEr formalism (PR #112); units in mg/gDWh
- phosphatidylethanolamine backbone [endoplasmic reticulum membrane] -> phosphatidylethanolamine backbone [cytoplasm]. phosphatidylethanolamine transport, ER membrane-cytoplasm, no gene assigned. NOTES: pseudo-reaction part of the SLIMEr formalism (PR #112); units in mg/gDWh
- phosphatidylethanolamine backbone [cytoplasm] -> phosphatidylethanolamine backbone [endoplasmic reticulum membrane]. phosphatidylethanolamine transport, ER membrane-cytoplasm (reversible), no gene assigned. NOTES: pseudo-reaction part of the SLIMEr formalism (PR #112); units in mg/gDWh
- phosphatidylethanolamine (1-16:0, 2-16:1) [endoplasmic reticulum membrane] -> phosphatidylethanolamine (1-16:0, 2-16:1) [lipid particle]. phosphatidylethanolamine (1-16:0, 2-16:1) transport, ER membrane-lipid particle, no gene assigned.
- phosphatidylethanolamine (1-16:0, 2-16:1) [lipid particle] -> phosphatidylethanolamine (1-16:0, 2-16:1) [endoplasmic reticulum membrane]. phosphatidylethanolamine (1-16:0, 2-16:1) transport, ER membrane-lipid particle (reversible), no gene assigned.
- phosphatidylethanolamine (1-16:0, 2-16:1) [endoplasmic reticulum membrane] -> phosphatidylethanolamine (1-16:0, 2-16:1) [mitochondrial membrane]. phosphatidylethanolamine (1-16:0, 2-16:1) transport, mitochondrial membrane-ER membrane (reversible), no gene assigned.
- phosphatidylethanolamine (1-16:0, 2-16:1) [mitochondrial membrane] -> phosphatidylethanolamine (1-16:0, 2-16:1) [endoplasmic reticulum membrane]. phosphatidylethanolamine (1-16:0, 2-16:1) transport, mitochondrial membrane-ER membrane, no gene assigned.
- phosphatidylethanolamine (1-16:0, 2-16:1) [endoplasmic reticulum membrane] -> phosphatidylethanolamine (1-16:0, 2-16:1) [vacuolar membrane]. phosphatidylethanolamine (1-16:0, 2-16:1) transport, vacuolar membrane-ER membrane (reversible), no gene assigned.
- phosphatidylethanolamine (1-16:0, 2-16:1) [vacuolar membrane] -> phosphatidylethanolamine (1-16:0, 2-16:1) [endoplasmic reticulum membrane]. phosphatidylethanolamine (1-16:0, 2-16:1) transport, vacuolar membrane-ER membrane, no gene assigned.
- phosphatidylethanolamine (1-16:0, 2-16:1) -> pmet_r_3885 in the endoplasmic reticulum membrane. phosphatidylethanolamine (1-16:0, 2-16:1) transport, ER membrane-cell envelope (arm), encoded by Q6CSV1_KLULA or Q6CY12_KLULA.
- 5.848e-07 prot_Q6CSV1 [cytoplasm] + pmet_r_3885 [endoplasmic reticulum membrane] -> phosphatidylethanolamine (1-16:0, 2-16:1) [cell envelope]. phosphatidylethanolamine (1-16:0, 2-16:1) transport, ER membrane-cell envelope (No1), encoded by Q6CSV1_KLULA.
- phosphatidylethanolamine (1-16:0, 2-16:1) -> pmet_r_3885_REV in the cell envelope. phosphatidylethanolamine (1-16:0, 2-16:1) transport, ER membrane-cell envelope (reversible) (arm), encoded by Q6CSV1_KLULA or Q6CY12_KLULA.
- 5.848e-07 prot_Q6CSV1 [cytoplasm] + pmet_r_3885_REV [cell envelope] -> phosphatidylethanolamine (1-16:0, 2-16:1) [endoplasmic reticulum membrane]. phosphatidylethanolamine (1-16:0, 2-16:1) transport, ER membrane-cell envelope (reversible) (No1), encoded by Q6CSV1_KLULA.
- phosphatidylethanolamine (1-16:0, 2-16:1) -> pmet_r_3821_REV in the endoplasmic reticulum membrane. phosphatidylethanolamine (1-16:0, 2-16:1) transport, Golgi membrane-ER membrane (reversible) (arm), encoded by Q6CSV1_KLULA or Q6CY12_KLULA.
- 5.848e-07 prot_Q6CSV1 [cytoplasm] + pmet_r_3821_REV [endoplasmic reticulum membrane] -> phosphatidylethanolamine (1-16:0, 2-16:1) [Golgi membrane]. phosphatidylethanolamine (1-16:0, 2-16:1) transport, Golgi membrane-ER membrane (reversible) (No1), encoded by Q6CSV1_KLULA.
- phosphatidylethanolamine (1-16:0, 2-16:1) -> pmet_r_3821 in the Golgi membrane. phosphatidylethanolamine (1-16:0, 2-16:1) transport, Golgi membrane-ER membrane (arm), encoded by Q6CSV1_KLULA or Q6CY12_KLULA.
- pmet_r_3821 [Golgi membrane] + 5.848e-07 prot_Q6CY12 [cytoplasm] -> phosphatidylethanolamine (1-16:0, 2-16:1) [endoplasmic reticulum membrane]. phosphatidylethanolamine (1-16:0, 2-16:1) transport, Golgi membrane-ER membrane (No2), encoded by Q6CY12_KLULA.
- 5.848e-07 prot_Q6CY12 [cytoplasm] + pmet_r_3821_REV [endoplasmic reticulum membrane] -> phosphatidylethanolamine (1-16:0, 2-16:1) [Golgi membrane]. phosphatidylethanolamine (1-16:0, 2-16:1) transport, Golgi membrane-ER membrane (reversible) (No2), encoded by Q6CY12_KLULA.
- 5.848e-07 prot_Q6CY12 [cytoplasm] + pmet_r_3885_REV [cell envelope] -> phosphatidylethanolamine (1-16:0, 2-16:1) [endoplasmic reticulum membrane]. phosphatidylethanolamine (1-16:0, 2-16:1) transport, ER membrane-cell envelope (reversible) (No2), encoded by Q6CY12_KLULA.
- 5.848e-07 prot_Q6CY12 [cytoplasm] + pmet_r_3885 [endoplasmic reticulum membrane] -> phosphatidylethanolamine (1-16:0, 2-16:1) [cell envelope]. phosphatidylethanolamine (1-16:0, 2-16:1) transport, ER membrane-cell envelope (No2), encoded by Q6CY12_KLULA.
- 5.848e-07 prot_Q6CSV1 [cytoplasm] + pmet_r_3822 [Golgi membrane] -> phosphatidylethanolamine (1-16:1, 2-16:1) [endoplasmic reticulum membrane]. phosphatidylethanolamine (1-16:1, 2-16:1) transport, Golgi membrane-ER membrane (No1), encoded by Q6CSV1_KLULA.
- phosphatidylethanolamine (1-16:1, 2-16:1) [endoplasmic reticulum membrane] -> 0.687939 phosphatidylethanolamine backbone [endoplasmic reticulum membrane] + 0.508826 C16:1 chain [cytoplasm]. phosphatidylethanolamine (1-16:1, 2-16:1) [endoplasmic reticulum membrane] SLIME rxn, no gene assigned. NOTES: pseudo-reaction part of the SLIMEr formalism (PR #112); units in mg/gDWh
- phosphatidylethanolamine (1-16:1, 2-16:1) [endoplasmic reticulum membrane] -> phosphatidylethanolamine (1-16:1, 2-16:1) [lipid particle]. phosphatidylethanolamine (1-16:1, 2-16:1) transport, ER membrane-lipid particle, no gene assigned.
- phosphatidylethanolamine (1-16:1, 2-16:1) [lipid particle] -> phosphatidylethanolamine (1-16:1, 2-16:1) [endoplasmic reticulum membrane]. phosphatidylethanolamine (1-16:1, 2-16:1) transport, ER membrane-lipid particle (reversible), no gene assigned.
- phosphatidylethanolamine (1-16:1, 2-16:1) [endoplasmic reticulum membrane] -> phosphatidylethanolamine (1-16:1, 2-16:1) [mitochondrial membrane]. phosphatidylethanolamine (1-16:1, 2-16:1) transport, mitochondrial membrane-ER membrane (reversible), no gene assigned.
- phosphatidylethanolamine (1-16:1, 2-16:1) [mitochondrial membrane] -> phosphatidylethanolamine (1-16:1, 2-16:1) [endoplasmic reticulum membrane]. phosphatidylethanolamine (1-16:1, 2-16:1) transport, mitochondrial membrane-ER membrane, no gene assigned.
- phosphatidylethanolamine (1-16:1, 2-16:1) [endoplasmic reticulum membrane] -> phosphatidylethanolamine (1-16:1, 2-16:1) [vacuolar membrane]. phosphatidylethanolamine (1-16:1, 2-16:1) transport, vacuolar membrane-ER membrane (reversible), no gene assigned.
- phosphatidylethanolamine (1-16:1, 2-16:1) [vacuolar membrane] -> phosphatidylethanolamine (1-16:1, 2-16:1) [endoplasmic reticulum membrane]. phosphatidylethanolamine (1-16:1, 2-16:1) transport, vacuolar membrane-ER membrane, no gene assigned.
- phosphatidylethanolamine (1-16:1, 2-16:1) -> pmet_r_3886 in the endoplasmic reticulum membrane. phosphatidylethanolamine (1-16:1, 2-16:1) transport, ER membrane-cell envelope (arm), encoded by Q6CSV1_KLULA or Q6CY12_KLULA.
- 5.848e-07 prot_Q6CSV1 [cytoplasm] + pmet_r_3886 [endoplasmic reticulum membrane] -> phosphatidylethanolamine (1-16:1, 2-16:1) [cell envelope]. phosphatidylethanolamine (1-16:1, 2-16:1) transport, ER membrane-cell envelope (No1), encoded by Q6CSV1_KLULA.
- phosphatidylethanolamine (1-16:1, 2-16:1) -> pmet_r_3886_REV in the cell envelope. phosphatidylethanolamine (1-16:1, 2-16:1) transport, ER membrane-cell envelope (reversible) (arm), encoded by Q6CSV1_KLULA or Q6CY12_KLULA.
- 5.848e-07 prot_Q6CSV1 [cytoplasm] + pmet_r_3886_REV [cell envelope] -> phosphatidylethanolamine (1-16:1, 2-16:1) [endoplasmic reticulum membrane]. phosphatidylethanolamine (1-16:1, 2-16:1) transport, ER membrane-cell envelope (reversible) (No1), encoded by Q6CSV1_KLULA.
- phosphatidylethanolamine (1-16:1, 2-16:1) -> pmet_r_3822_REV in the endoplasmic reticulum membrane. phosphatidylethanolamine (1-16:1, 2-16:1) transport, Golgi membrane-ER membrane (reversible) (arm), encoded by Q6CSV1_KLULA or Q6CY12_KLULA.
- 5.848e-07 prot_Q6CSV1 [cytoplasm] + pmet_r_3822_REV [endoplasmic reticulum membrane] -> phosphatidylethanolamine (1-16:1, 2-16:1) [Golgi membrane]. phosphatidylethanolamine (1-16:1, 2-16:1) transport, Golgi membrane-ER membrane (reversible) (No1), encoded by Q6CSV1_KLULA.
- phosphatidylethanolamine (1-16:1, 2-16:1) -> pmet_r_3822 in the Golgi membrane. phosphatidylethanolamine (1-16:1, 2-16:1) transport, Golgi membrane-ER membrane (arm), encoded by Q6CSV1_KLULA or Q6CY12_KLULA.
- 5.848e-07 prot_Q6CY12 [cytoplasm] + pmet_r_3822 [Golgi membrane] -> phosphatidylethanolamine (1-16:1, 2-16:1) [endoplasmic reticulum membrane]. phosphatidylethanolamine (1-16:1, 2-16:1) transport, Golgi membrane-ER membrane (No2), encoded by Q6CY12_KLULA.
- 5.848e-07 prot_Q6CY12 [cytoplasm] + pmet_r_3822_REV [endoplasmic reticulum membrane] -> phosphatidylethanolamine (1-16:1, 2-16:1) [Golgi membrane]. phosphatidylethanolamine (1-16:1, 2-16:1) transport, Golgi membrane-ER membrane (reversible) (No2), encoded by Q6CY12_KLULA.
- 5.848e-07 prot_Q6CY12 [cytoplasm] + pmet_r_3886_REV [cell envelope] -> phosphatidylethanolamine (1-16:1, 2-16:1) [endoplasmic reticulum membrane]. phosphatidylethanolamine (1-16:1, 2-16:1) transport, ER membrane-cell envelope (reversible) (No2), encoded by Q6CY12_KLULA.
- 5.848e-07 prot_Q6CY12 [cytoplasm] + pmet_r_3886 [endoplasmic reticulum membrane] -> phosphatidylethanolamine (1-16:1, 2-16:1) [cell envelope]. phosphatidylethanolamine (1-16:1, 2-16:1) transport, ER membrane-cell envelope (No2), encoded by Q6CY12_KLULA.
- 5.848e-07 prot_Q6CSV1 [cytoplasm] + pmet_r_3823 [Golgi membrane] -> phosphatidylethanolamine (1-18:0, 2-16:1) [endoplasmic reticulum membrane]. phosphatidylethanolamine (1-18:0, 2-16:1) transport, Golgi membrane-ER membrane (No1), encoded by Q6CSV1_KLULA.
- phosphatidylethanolamine (1-18:0, 2-16:1) [endoplasmic reticulum membrane] -> 0.718008 phosphatidylethanolamine backbone [endoplasmic reticulum membrane] + 0.254413 C16:1 chain [cytoplasm] + 0.284483 C18:0 chain [cytoplasm]. phosphatidylethanolamine (1-18:0, 2-16:1) [endoplasmic reticulum membrane] SLIME rxn, no gene assigned. NOTES: pseudo-reaction part of the SLIMEr formalism (PR #112); units in mg/gDWh
- phosphatidylethanolamine (1-18:0, 2-16:1) [endoplasmic reticulum membrane] -> phosphatidylethanolamine (1-18:0, 2-16:1) [lipid particle]. phosphatidylethanolamine (1-18:0, 2-16:1) transport, ER membrane-lipid particle, no gene assigned.
- phosphatidylethanolamine (1-18:0, 2-16:1) [lipid particle] -> phosphatidylethanolamine (1-18:0, 2-16:1) [endoplasmic reticulum membrane]. phosphatidylethanolamine (1-18:0, 2-16:1) transport, ER membrane-lipid particle (reversible), no gene assigned.
- phosphatidylethanolamine (1-18:0, 2-16:1) [endoplasmic reticulum membrane] -> phosphatidylethanolamine (1-18:0, 2-16:1) [mitochondrial membrane]. phosphatidylethanolamine (1-18:0, 2-16:1) transport, mitochondrial membrane-ER membrane (reversible), no gene assigned.
- phosphatidylethanolamine (1-18:0, 2-16:1) [mitochondrial membrane] -> phosphatidylethanolamine (1-18:0, 2-16:1) [endoplasmic reticulum membrane]. phosphatidylethanolamine (1-18:0, 2-16:1) transport, mitochondrial membrane-ER membrane, no gene assigned.
- phosphatidylethanolamine (1-18:0, 2-16:1) [endoplasmic reticulum membrane] -> phosphatidylethanolamine (1-18:0, 2-16:1) [vacuolar membrane]. phosphatidylethanolamine (1-18:0, 2-16:1) transport, vacuolar membrane-ER membrane (reversible), no gene assigned.
- phosphatidylethanolamine (1-18:0, 2-16:1) [vacuolar membrane] -> phosphatidylethanolamine (1-18:0, 2-16:1) [endoplasmic reticulum membrane]. phosphatidylethanolamine (1-18:0, 2-16:1) transport, vacuolar membrane-ER membrane, no gene assigned.
- phosphatidylethanolamine (1-18:0, 2-16:1) -> pmet_r_3887 in the endoplasmic reticulum membrane. phosphatidylethanolamine (1-18:0, 2-16:1) transport, ER membrane-cell envelope (arm), encoded by Q6CSV1_KLULA or Q6CY12_KLULA.
- 5.848e-07 prot_Q6CSV1 [cytoplasm] + pmet_r_3887 [endoplasmic reticulum membrane] -> phosphatidylethanolamine (1-18:0, 2-16:1) [cell envelope]. phosphatidylethanolamine (1-18:0, 2-16:1) transport, ER membrane-cell envelope (No1), encoded by Q6CSV1_KLULA.
- phosphatidylethanolamine (1-18:0, 2-16:1) -> pmet_r_3887_REV in the cell envelope. phosphatidylethanolamine (1-18:0, 2-16:1) transport, ER membrane-cell envelope (reversible) (arm), encoded by Q6CSV1_KLULA or Q6CY12_KLULA.
- 5.848e-07 prot_Q6CSV1 [cytoplasm] + pmet_r_3887_REV [cell envelope] -> phosphatidylethanolamine (1-18:0, 2-16:1) [endoplasmic reticulum membrane]. phosphatidylethanolamine (1-18:0, 2-16:1) transport, ER membrane-cell envelope (reversible) (No1), encoded by Q6CSV1_KLULA.
- phosphatidylethanolamine (1-18:0, 2-16:1) -> pmet_r_3823_REV in the endoplasmic reticulum membrane. phosphatidylethanolamine (1-18:0, 2-16:1) transport, Golgi membrane-ER membrane (reversible) (arm), encoded by Q6CSV1_KLULA or Q6CY12_KLULA.
- 5.848e-07 prot_Q6CSV1 [cytoplasm] + pmet_r_3823_REV [endoplasmic reticulum membrane] -> phosphatidylethanolamine (1-18:0, 2-16:1) [Golgi membrane]. phosphatidylethanolamine (1-18:0, 2-16:1) transport, Golgi membrane-ER membrane (reversible) (No1), encoded by Q6CSV1_KLULA.
- phosphatidylethanolamine (1-18:0, 2-16:1) -> pmet_r_3823 in the Golgi membrane. phosphatidylethanolamine (1-18:0, 2-16:1) transport, Golgi membrane-ER membrane (arm), encoded by Q6CSV1_KLULA or Q6CY12_KLULA.
- 5.848e-07 prot_Q6CY12 [cytoplasm] + pmet_r_3823 [Golgi membrane] -> phosphatidylethanolamine (1-18:0, 2-16:1) [endoplasmic reticulum membrane]. phosphatidylethanolamine (1-18:0, 2-16:1) transport, Golgi membrane-ER membrane (No2), encoded by Q6CY12_KLULA.
- 5.848e-07 prot_Q6CY12 [cytoplasm] + pmet_r_3823_REV [endoplasmic reticulum membrane] -> phosphatidylethanolamine (1-18:0, 2-16:1) [Golgi membrane]. phosphatidylethanolamine (1-18:0, 2-16:1) transport, Golgi membrane-ER membrane (reversible) (No2), encoded by Q6CY12_KLULA.
- 5.848e-07 prot_Q6CY12 [cytoplasm] + pmet_r_3887_REV [cell envelope] -> phosphatidylethanolamine (1-18:0, 2-16:1) [endoplasmic reticulum membrane]. phosphatidylethanolamine (1-18:0, 2-16:1) transport, ER membrane-cell envelope (reversible) (No2), encoded by Q6CY12_KLULA.
- 5.848e-07 prot_Q6CY12 [cytoplasm] + pmet_r_3887 [endoplasmic reticulum membrane] -> phosphatidylethanolamine (1-18:0, 2-16:1) [cell envelope]. phosphatidylethanolamine (1-18:0, 2-16:1) transport, ER membrane-cell envelope (No2), encoded by Q6CY12_KLULA.
- 5.848e-07 prot_Q6CSV1 [cytoplasm] + pmet_r_3824 [Golgi membrane] -> phosphatidylethanolamine (1-18:1, 2-16:1) [endoplasmic reticulum membrane]. phosphatidylethanolamine (1-18:1, 2-16:1) transport, Golgi membrane-ER membrane (No1), encoded by Q6CSV1_KLULA.
- phosphatidylethanolamine (1-18:1, 2-16:1) [endoplasmic reticulum membrane] -> 0.715992 phosphatidylethanolamine backbone [endoplasmic reticulum membrane] + 0.254413 C16:1 chain [cytoplasm] + 0.282467 C18:1 chain [cytoplasm]. phosphatidylethanolamine (1-18:1, 2-16:1) [endoplasmic reticulum membrane] SLIME rxn, no gene assigned. NOTES: pseudo-reaction part of the SLIMEr formalism (PR #112); units in mg/gDWh
- phosphatidylethanolamine (1-18:1, 2-16:1) [endoplasmic reticulum membrane] -> phosphatidylethanolamine (1-18:1, 2-16:1) [lipid particle]. phosphatidylethanolamine (1-18:1, 2-16:1) transport, ER membrane-lipid particle, no gene assigned.
- phosphatidylethanolamine (1-18:1, 2-16:1) [lipid particle] -> phosphatidylethanolamine (1-18:1, 2-16:1) [endoplasmic reticulum membrane]. phosphatidylethanolamine (1-18:1, 2-16:1) transport, ER membrane-lipid particle (reversible), no gene assigned.
- phosphatidylethanolamine (1-18:1, 2-16:1) [endoplasmic reticulum membrane] -> phosphatidylethanolamine (1-18:1, 2-16:1) [mitochondrial membrane]. phosphatidylethanolamine (1-18:1, 2-16:1) transport, mitochondrial membrane-ER membrane (reversible), no gene assigned.
- phosphatidylethanolamine (1-18:1, 2-16:1) [mitochondrial membrane] -> phosphatidylethanolamine (1-18:1, 2-16:1) [endoplasmic reticulum membrane]. phosphatidylethanolamine (1-18:1, 2-16:1) transport, mitochondrial membrane-ER membrane, no gene assigned.
- phosphatidylethanolamine (1-18:1, 2-16:1) [endoplasmic reticulum membrane] -> phosphatidylethanolamine (1-18:1, 2-16:1) [vacuolar membrane]. phosphatidylethanolamine (1-18:1, 2-16:1) transport, vacuolar membrane-ER membrane (reversible), no gene assigned.
- phosphatidylethanolamine (1-18:1, 2-16:1) [vacuolar membrane] -> phosphatidylethanolamine (1-18:1, 2-16:1) [endoplasmic reticulum membrane]. phosphatidylethanolamine (1-18:1, 2-16:1) transport, vacuolar membrane-ER membrane, no gene assigned.
- phosphatidylethanolamine (1-18:1, 2-16:1) -> pmet_r_3888 in the endoplasmic reticulum membrane. phosphatidylethanolamine (1-18:1, 2-16:1) transport, ER membrane-cell envelope (arm), encoded by Q6CSV1_KLULA or Q6CY12_KLULA.
- 5.848e-07 prot_Q6CSV1 [cytoplasm] + pmet_r_3888 [endoplasmic reticulum membrane] -> phosphatidylethanolamine (1-18:1, 2-16:1) [cell envelope]. phosphatidylethanolamine (1-18:1, 2-16:1) transport, ER membrane-cell envelope (No1), encoded by Q6CSV1_KLULA.
- phosphatidylethanolamine (1-18:1, 2-16:1) -> pmet_r_3888_REV in the cell envelope. phosphatidylethanolamine (1-18:1, 2-16:1) transport, ER membrane-cell envelope (reversible) (arm), encoded by Q6CSV1_KLULA or Q6CY12_KLULA.
- 5.848e-07 prot_Q6CSV1 [cytoplasm] + pmet_r_3888_REV [cell envelope] -> phosphatidylethanolamine (1-18:1, 2-16:1) [endoplasmic reticulum membrane]. phosphatidylethanolamine (1-18:1, 2-16:1) transport, ER membrane-cell envelope (reversible) (No1), encoded by Q6CSV1_KLULA.
- phosphatidylethanolamine (1-18:1, 2-16:1) -> pmet_r_3824_REV in the endoplasmic reticulum membrane. phosphatidylethanolamine (1-18:1, 2-16:1) transport, Golgi membrane-ER membrane (reversible) (arm), encoded by Q6CSV1_KLULA or Q6CY12_KLULA.
- 5.848e-07 prot_Q6CSV1 [cytoplasm] + pmet_r_3824_REV [endoplasmic reticulum membrane] -> phosphatidylethanolamine (1-18:1, 2-16:1) [Golgi membrane]. phosphatidylethanolamine (1-18:1, 2-16:1) transport, Golgi membrane-ER membrane (reversible) (No1), encoded by Q6CSV1_KLULA.
- phosphatidylethanolamine (1-18:1, 2-16:1) -> pmet_r_3824 in the Golgi membrane. phosphatidylethanolamine (1-18:1, 2-16:1) transport, Golgi membrane-ER membrane (arm), encoded by Q6CSV1_KLULA or Q6CY12_KLULA.
- 5.848e-07 prot_Q6CY12 [cytoplasm] + pmet_r_3824 [Golgi membrane] -> phosphatidylethanolamine (1-18:1, 2-16:1) [endoplasmic reticulum membrane]. phosphatidylethanolamine (1-18:1, 2-16:1) transport, Golgi membrane-ER membrane (No2), encoded by Q6CY12_KLULA.
- 5.848e-07 prot_Q6CY12 [cytoplasm] + pmet_r_3824_REV [endoplasmic reticulum membrane] -> phosphatidylethanolamine (1-18:1, 2-16:1) [Golgi membrane]. phosphatidylethanolamine (1-18:1, 2-16:1) transport, Golgi membrane-ER membrane (reversible) (No2), encoded by Q6CY12_KLULA.
- 5.848e-07 prot_Q6CY12 [cytoplasm] + pmet_r_3888_REV [cell envelope] -> phosphatidylethanolamine (1-18:1, 2-16:1) [endoplasmic reticulum membrane]. phosphatidylethanolamine (1-18:1, 2-16:1) transport, ER membrane-cell envelope (reversible) (No2), encoded by Q6CY12_KLULA.
- 5.848e-07 prot_Q6CY12 [cytoplasm] + pmet_r_3888 [endoplasmic reticulum membrane] -> phosphatidylethanolamine (1-18:1, 2-16:1) [cell envelope]. phosphatidylethanolamine (1-18:1, 2-16:1) transport, ER membrane-cell envelope (No2), encoded by Q6CY12_KLULA.
- 5.848e-07 prot_Q6CSV1 [cytoplasm] + pmet_r_3825 [Golgi membrane] -> phosphatidylethanolamine (1-16:0, 2-18:1) [endoplasmic reticulum membrane]. phosphatidylethanolamine (1-16:0, 2-18:1) transport, Golgi membrane-ER membrane (No1), encoded by Q6CSV1_KLULA.
- phosphatidylethanolamine (1-16:0, 2-18:1) [endoplasmic reticulum membrane] -> 0.718008 phosphatidylethanolamine backbone [endoplasmic reticulum membrane] + 0.256429 C16:0 chain [cytoplasm] + 0.282467 C18:1 chain [cytoplasm]. phosphatidylethanolamine (1-16:0, 2-18:1) [endoplasmic reticulum membrane] SLIME rxn, no gene assigned. NOTES: pseudo-reaction part of the SLIMEr formalism (PR #112); units in mg/gDWh
- phosphatidylethanolamine (1-16:0, 2-18:1) [endoplasmic reticulum membrane] -> phosphatidylethanolamine (1-16:0, 2-18:1) [lipid particle]. phosphatidylethanolamine (1-16:0, 2-18:1) transport, ER membrane-lipid particle, no gene assigned.
- phosphatidylethanolamine (1-16:0, 2-18:1) [lipid particle] -> phosphatidylethanolamine (1-16:0, 2-18:1) [endoplasmic reticulum membrane]. phosphatidylethanolamine (1-16:0, 2-18:1) transport, ER membrane-lipid particle (reversible), no gene assigned.
- phosphatidylethanolamine (1-16:0, 2-18:1) [endoplasmic reticulum membrane] -> phosphatidylethanolamine (1-16:0, 2-18:1) [mitochondrial membrane]. phosphatidylethanolamine (1-16:0, 2-18:1) transport, mitochondrial membrane-ER membrane (reversible), no gene assigned.
- phosphatidylethanolamine (1-16:0, 2-18:1) [mitochondrial membrane] -> phosphatidylethanolamine (1-16:0, 2-18:1) [endoplasmic reticulum membrane]. phosphatidylethanolamine (1-16:0, 2-18:1) transport, mitochondrial membrane-ER membrane, no gene assigned.
- phosphatidylethanolamine (1-16:0, 2-18:1) [endoplasmic reticulum membrane] -> phosphatidylethanolamine (1-16:0, 2-18:1) [vacuolar membrane]. phosphatidylethanolamine (1-16:0, 2-18:1) transport, vacuolar membrane-ER membrane (reversible), no gene assigned.
- phosphatidylethanolamine (1-16:0, 2-18:1) [vacuolar membrane] -> phosphatidylethanolamine (1-16:0, 2-18:1) [endoplasmic reticulum membrane]. phosphatidylethanolamine (1-16:0, 2-18:1) transport, vacuolar membrane-ER membrane, no gene assigned.
- phosphatidylethanolamine (1-16:0, 2-18:1) -> pmet_r_3889 in the endoplasmic reticulum membrane. phosphatidylethanolamine (1-16:0, 2-18:1) transport, ER membrane-cell envelope (arm), encoded by Q6CSV1_KLULA or Q6CY12_KLULA.
- 5.848e-07 prot_Q6CSV1 [cytoplasm] + pmet_r_3889 [endoplasmic reticulum membrane] -> phosphatidylethanolamine (1-16:0, 2-18:1) [cell envelope]. phosphatidylethanolamine (1-16:0, 2-18:1) transport, ER membrane-cell envelope (No1), encoded by Q6CSV1_KLULA.
- phosphatidylethanolamine (1-16:0, 2-18:1) -> pmet_r_3889_REV in the cell envelope. phosphatidylethanolamine (1-16:0, 2-18:1) transport, ER membrane-cell envelope (reversible) (arm), encoded by Q6CSV1_KLULA or Q6CY12_KLULA.
- 5.848e-07 prot_Q6CSV1 [cytoplasm] + pmet_r_3889_REV [cell envelope] -> phosphatidylethanolamine (1-16:0, 2-18:1) [endoplasmic reticulum membrane]. phosphatidylethanolamine (1-16:0, 2-18:1) transport, ER membrane-cell envelope (reversible) (No1), encoded by Q6CSV1_KLULA.
- phosphatidylethanolamine (1-16:0, 2-18:1) -> pmet_r_3825_REV in the endoplasmic reticulum membrane. phosphatidylethanolamine (1-16:0, 2-18:1) transport, Golgi membrane-ER membrane (reversible) (arm), encoded by Q6CSV1_KLULA or Q6CY12_KLULA.
- 5.848e-07 prot_Q6CSV1 [cytoplasm] + pmet_r_3825_REV [endoplasmic reticulum membrane] -> phosphatidylethanolamine (1-16:0, 2-18:1) [Golgi membrane]. phosphatidylethanolamine (1-16:0, 2-18:1) transport, Golgi membrane-ER membrane (reversible) (No1), encoded by Q6CSV1_KLULA.
- phosphatidylethanolamine (1-16:0, 2-18:1) -> pmet_r_3825 in the Golgi membrane. phosphatidylethanolamine (1-16:0, 2-18:1) transport, Golgi membrane-ER membrane (arm), encoded by Q6CSV1_KLULA or Q6CY12_KLULA.
- 5.848e-07 prot_Q6CY12 [cytoplasm] + pmet_r_3825 [Golgi membrane] -> phosphatidylethanolamine (1-16:0, 2-18:1) [endoplasmic reticulum membrane]. phosphatidylethanolamine (1-16:0, 2-18:1) transport, Golgi membrane-ER membrane (No2), encoded by Q6CY12_KLULA.
- 5.848e-07 prot_Q6CY12 [cytoplasm] + pmet_r_3825_REV [endoplasmic reticulum membrane] -> phosphatidylethanolamine (1-16:0, 2-18:1) [Golgi membrane]. phosphatidylethanolamine (1-16:0, 2-18:1) transport, Golgi membrane-ER membrane (reversible) (No2), encoded by Q6CY12_KLULA.
- 5.848e-07 prot_Q6CY12 [cytoplasm] + pmet_r_3889_REV [cell envelope] -> phosphatidylethanolamine (1-16:0, 2-18:1) [endoplasmic reticulum membrane]. phosphatidylethanolamine (1-16:0, 2-18:1) transport, ER membrane-cell envelope (reversible) (No2), encoded by Q6CY12_KLULA.
- 5.848e-07 prot_Q6CY12 [cytoplasm] + pmet_r_3889 [endoplasmic reticulum membrane] -> phosphatidylethanolamine (1-16:0, 2-18:1) [cell envelope]. phosphatidylethanolamine (1-16:0, 2-18:1) transport, ER membrane-cell envelope (No2), encoded by Q6CY12_KLULA.
- 5.848e-07 prot_Q6CSV1 [cytoplasm] + pmet_r_3826 [Golgi membrane] -> phosphatidylethanolamine (1-16:1, 2-18:1) [endoplasmic reticulum membrane]. phosphatidylethanolamine (1-16:1, 2-18:1) transport, Golgi membrane-ER membrane (No1), encoded by Q6CSV1_KLULA.
- phosphatidylethanolamine (1-16:1, 2-18:1) [endoplasmic reticulum membrane] -> 0.715992 phosphatidylethanolamine backbone [endoplasmic reticulum membrane] + 0.254413 C16:1 chain [cytoplasm] + 0.282467 C18:1 chain [cytoplasm]. phosphatidylethanolamine (1-16:1, 2-18:1) [endoplasmic reticulum membrane] SLIME rxn, no gene assigned. NOTES: pseudo-reaction part of the SLIMEr formalism (PR #112); units in mg/gDWh
- phosphatidylethanolamine (1-16:1, 2-18:1) [endoplasmic reticulum membrane] -> phosphatidylethanolamine (1-16:1, 2-18:1) [lipid particle]. phosphatidylethanolamine (1-16:1, 2-18:1) transport, ER membrane-lipid particle, no gene assigned.
- phosphatidylethanolamine (1-16:1, 2-18:1) [lipid particle] -> phosphatidylethanolamine (1-16:1, 2-18:1) [endoplasmic reticulum membrane]. phosphatidylethanolamine (1-16:1, 2-18:1) transport, ER membrane-lipid particle (reversible), no gene assigned.
- phosphatidylethanolamine (1-16:1, 2-18:1) [endoplasmic reticulum membrane] -> phosphatidylethanolamine (1-16:1, 2-18:1) [mitochondrial membrane]. phosphatidylethanolamine (1-16:1, 2-18:1) transport, mitochondrial membrane-ER membrane (reversible), no gene assigned.
- phosphatidylethanolamine (1-16:1, 2-18:1) [mitochondrial membrane] -> phosphatidylethanolamine (1-16:1, 2-18:1) [endoplasmic reticulum membrane]. phosphatidylethanolamine (1-16:1, 2-18:1) transport, mitochondrial membrane-ER membrane, no gene assigned.
- phosphatidylethanolamine (1-16:1, 2-18:1) [endoplasmic reticulum membrane] -> phosphatidylethanolamine (1-16:1, 2-18:1) [vacuolar membrane]. phosphatidylethanolamine (1-16:1, 2-18:1) transport, vacuolar membrane-ER membrane (reversible), no gene assigned.
- phosphatidylethanolamine (1-16:1, 2-18:1) [vacuolar membrane] -> phosphatidylethanolamine (1-16:1, 2-18:1) [endoplasmic reticulum membrane]. phosphatidylethanolamine (1-16:1, 2-18:1) transport, vacuolar membrane-ER membrane, no gene assigned.
- phosphatidylethanolamine (1-16:1, 2-18:1) -> pmet_r_3890 in the endoplasmic reticulum membrane. phosphatidylethanolamine (1-16:1, 2-18:1) transport, ER membrane-cell envelope (arm), encoded by Q6CSV1_KLULA or Q6CY12_KLULA.
- 5.848e-07 prot_Q6CSV1 [cytoplasm] + pmet_r_3890 [endoplasmic reticulum membrane] -> phosphatidylethanolamine (1-16:1, 2-18:1) [cell envelope]. phosphatidylethanolamine (1-16:1, 2-18:1) transport, ER membrane-cell envelope (No1), encoded by Q6CSV1_KLULA.
- phosphatidylethanolamine (1-16:1, 2-18:1) -> pmet_r_3890_REV in the cell envelope. phosphatidylethanolamine (1-16:1, 2-18:1) transport, ER membrane-cell envelope (reversible) (arm), encoded by Q6CSV1_KLULA or Q6CY12_KLULA.
- 5.848e-07 prot_Q6CSV1 [cytoplasm] + pmet_r_3890_REV [cell envelope] -> phosphatidylethanolamine (1-16:1, 2-18:1) [endoplasmic reticulum membrane]. phosphatidylethanolamine (1-16:1, 2-18:1) transport, ER membrane-cell envelope (reversible) (No1), encoded by Q6CSV1_KLULA.
- phosphatidylethanolamine (1-16:1, 2-18:1) -> pmet_r_3826_REV in the endoplasmic reticulum membrane. phosphatidylethanolamine (1-16:1, 2-18:1) transport, Golgi membrane-ER membrane (reversible) (arm), encoded by Q6CSV1_KLULA or Q6CY12_KLULA.
- 5.848e-07 prot_Q6CSV1 [cytoplasm] + pmet_r_3826_REV [endoplasmic reticulum membrane] -> phosphatidylethanolamine (1-16:1, 2-18:1) [Golgi membrane]. phosphatidylethanolamine (1-16:1, 2-18:1) transport, Golgi membrane-ER membrane (reversible) (No1), encoded by Q6CSV1_KLULA.
- phosphatidylethanolamine (1-16:1, 2-18:1) -> pmet_r_3826 in the Golgi membrane. phosphatidylethanolamine (1-16:1, 2-18:1) transport, Golgi membrane-ER membrane (arm), encoded by Q6CSV1_KLULA or Q6CY12_KLULA.
- 5.848e-07 prot_Q6CY12 [cytoplasm] + pmet_r_3826 [Golgi membrane] -> phosphatidylethanolamine (1-16:1, 2-18:1) [endoplasmic reticulum membrane]. phosphatidylethanolamine (1-16:1, 2-18:1) transport, Golgi membrane-ER membrane (No2), encoded by Q6CY12_KLULA.